NAD(+) biosynthesis in Micromonospora arborensis

Class: Cofactor biosynthesis. Proteins placed by automatic annotation (unreviewed entries).

Sub-pathway: iminoaspartate from L-aspartate (oxidase route)
Step 1 of 1: L-aspartate oxidase (EC 1.4.3.16). Genes: C7C45_12140 (A0A318NKB3)
  L-aspartate + O2 = iminosuccinate + H2O2 [RHEA:25876]

Sub-pathway: nicotinate D-ribonucleotide from nicotinate
Step 1 of 1: nicotinate phosphoribosyltransferase (EC 6.3.4.21). Genes: C7C45_21715 (A0A318NJE9)
  5-phospho-alpha-D-ribose 1-diphosphate + nicotinate + ATP + H2O = nicotinate beta-D-ribonucleotide + ADP + phosphate + diphosphate [RHEA:36163]

Sub-pathway: quinolinate from L-kynurenine
Step 1 of 3: kynurenine 3-monooxygenase (EC 1.14.13.9). Genes: kmo (C7C45_30155, A0A318NUE8)
  L-kynurenine + NADPH + O2 + H(+) = 3-hydroxy-L-kynurenine + NADP(+) + H2O [RHEA:20545]
Step 2 of 3: kynureninase (EC 3.7.1.3). Genes: kynU (C7C45_30160, A0A318NB58)
  L-kynurenine + H2O = anthranilate + L-alanine + H(+) [RHEA:16813]
  3-hydroxy-L-kynurenine + H2O = 3-hydroxyanthranilate + L-alanine + H(+) [RHEA:25143]
Step 3 of 3: 3-hydroxyanthranilate 3,4-dioxygenase (EC 1.13.11.6). Genes: nbaC (C7C45_30120, A0A318NB51)
  3-hydroxyanthranilate + O2 = (2Z,4Z)-2-amino-3-carboxymuconate 6-semialdehyde [RHEA:17953]

Sub-pathway: quinolinate from iminoaspartate
Step 1 of 1: quinolinate synthase (EC 2.5.1.72). Genes: nadA (C7C45_14455, A0A318NK07)
  iminosuccinate + dihydroxyacetone phosphate = quinolinate + phosphate + 2 H2O + H(+) [RHEA:25888]

Sub-pathway: nicotinate D-ribonucleotide from quinolinate
Step 1 of 1: nicotinate-nucleotide diphosphorylase (carboxylating) (EC 2.4.2.19). Genes: nadC (C7C45_12145, A0A318NKE7)
  nicotinate beta-D-ribonucleotide + CO2 + diphosphate = quinolinate + 5-phospho-alpha-D-ribose 1-diphosphate + 2 H(+) [RHEA:12733]

Sub-pathway: deamido-NAD(+) from nicotinate D-ribonucleotide
Step 1 of 1: nicotinate-nucleotide adenylyltransferase (EC 2.7.7.18). Genes: nadD (C7C45_24215, A0A318NDG6)
  nicotinate beta-D-ribonucleotide + ATP + H(+) = deamido-NAD(+) + diphosphate [RHEA:22860]

Sub-pathway: NAD(+) from deamido-NAD(+) (L-Gln route)
Step 1 of 1: NAD(+) synthase (glutamine-hydrolyzing) (EC 6.3.5.1). Genes: nadE (C7C45_22835, A0A318NFI5)
  deamido-NAD(+) + L-glutamine + ATP + H2O = L-glutamate + AMP + diphosphate + NAD(+) + H(+) [RHEA:24384]
